Organism: Alistipes shahii WAL 8301. Proteins placed by automatic annotation (unreviewed entries).

Sub-pathway: glycine from L-threonine
Step 2 of 2: glycine C-acetyltransferase (EC 2.3.1.29). Genes: kbl (AL1_15500, D4ILZ8)
  glycine + acetyl-CoA = (2S)-2-amino-3-oxobutanoate + CoA [RHEA:20736]

Pathway: L-threonine degradation via oxydo-reductase pathway (amino-acid degradation) in Alistipes shahii WAL 8301.
